Transport, extracellular in Algoriphagus antarcticus DSM 15986
Subsystem of EMBL GEMs Algoriphagus antarcticus DSM 15986, a genome-scale metabolic model of Algoriphagus antarcticus DSM 15986. It holds 36 reactions and 28 genes.
The model file names no subsystems; reactions are grouped by the subsystem or pathway that their identifiers have in BiGG, VMH, KEGG or MetaCyc, so a group may be only a fragment of its pathway.

- Acetaldehyde [extracellular space] <=> Acetaldehyde [cytosol]. Acetaldehyde reversible transport, spontaneous (no gene).
- L-Alanine [extracellular space] + H+ [extracellular space] <=> L-Alanine [cytosol] + H+ [cytosol]. L alanine reversible transport via proton symport, encoded by WP_086540299.1 or WP_086540920.1.
- L-Alanine [extracellular space] + Sodium [extracellular space] => L-Alanine [cytosol] + Sodium [cytosol]. Alanine-Sodium symporter, encoded by WP_086540299.1.
- D Arabinose [extracellular space] <=> D Arabinose [cytosol]. D arabinose reversible transport, no gene assigned.
- L-Arginine [extracellular space] <=> L-Arginine [cytosol]. ARGtiDF, encoded by WP_086541143.1.
- CO2 [extracellular space] <=> CO2 [cytosol]. CO2 transporter via diffusion, spontaneous (no gene).
- Deoxycytidine [extracellular space] + H+ [extracellular space] => Deoxycytidine [cytosol] + H+ [cytosol]. Deoxycytidine transport in via proton symport, encoded by WP_086541514.1.
- Ethanolamine [extracellular space] <=> Ethanolamine [cytosol]. Ethanolamine transport via diffusion  extracellular, no gene assigned.
- L-Fucose [extracellular space] + H+ [extracellular space] <=> L-Fucose [cytosol] + H+ [cytosol]. L-fucose transport via proton symport, encoded by WP_086540948.1.
- D-Glucose [extracellular space] + H+ [extracellular space] => D-Glucose [cytosol] + H+ [cytosol]. D-glucose transport in via proton symport, encoded by WP_086540725.1.
- D-Glyceraldehyde [extracellular space] <=> D-Glyceraldehyde [cytosol]. Glyceraldehyde facilitated diffusion, encoded by WP_086539336.1.
- Glycolate [extracellular space] + H+ [extracellular space] <=> Glycolate [cytosol] + H+ [cytosol]. Glycolate transport via proton symport, reversible, no gene assigned.
- Glycerol [cytosol] <=> Glycerol [extracellular space]. Glycerol transport via channel, encoded by WP_086539336.1.
- Glycine [extracellular space] + H+ [extracellular space] <=> Glycine [cytosol] + H+ [cytosol]. Glycine reversible transport via proton symport, encoded by WP_086540299.1.
- H2O [extracellular space] <=> H2O [cytosol]. H2O transport via diffusion, spontaneous (no gene).
- Hydrogen sulfide [extracellular space] <=> Hydrogen sulfide [cytosol]. H2St, spontaneous (no gene).
- H+ [extracellular space] + L-Idonate [extracellular space] <=> H+ [cytosol] + L-Idonate [cytosol]. L-idonate transport via proton symport, reversible (EC 3.6.3), encoded by WP_086540098.1.
- H+ [extracellular space] + Potassium [extracellular space] => H+ [cytosol] + Potassium [cytosol]. Potassium reversible transport  via proton symport, encoded by WP_086540398.1 or WP_086543583.1 or WP_086543694.1.
- H+ [extracellular space] + Lactose [extracellular space] <=> H+ [cytosol] + Lactose [cytosol]. Lactose transport via proton symport, no gene assigned.
- L-Lysine [extracellular space] <=> L-Lysine [cytosol]. LYStiDF, encoded by WP_086541143.1.
- Sodium [cytosol] + H+ [extracellular space] => H+ [cytosol] + Sodium [extracellular space]. Sodium proton antiporter  HNA is 11, encoded by WP_086540768.1 or WP_086540769.1 or WP_086540770.1 or WP_086540771.1 or WP_086540772.1 or WP_086540773.1 or WP_086540774.1 or WP_086542207.1.
- Ammonium [extracellular space] <=> Ammonium [cytosol]. Ammonia reversible transport, encoded by WP_086539451.1 or WP_086542563.1 (can also be spontaneous).
- NMN [extracellular space] => NMN [cytosol]. NMN permease, encoded by WP_086540161.1.
- Nitric oxide [extracellular space] <=> Nitric oxide [cytosol]. NO transport (diffusion), no gene assigned.
- O2 [extracellular space] <=> O2 [cytosol]. O2 transport  diffusion, spontaneous (no gene).
- H+ [extracellular space] + Phosphate [extracellular space] <=> H+ [cytosol] + Phosphate [cytosol]. Phosphate reversible transport via symport, encoded by WP_086542168.1.
- Sodium [extracellular space] + (R)-Pantothenate [extracellular space] <=> Sodium [cytosol] + (R)-Pantothenate [cytosol]. Pantothenate sodium symporter, encoded by WP_086539845.1.
- H+ [extracellular space] + L-Proline [extracellular space] <=> H+ [cytosol] + L-Proline [cytosol]. L proline reversible transport via proton symport, encoded by WP_086539643.1.
- Sodium [extracellular space] + L-Proline [extracellular space] => Sodium [cytosol] + L-Proline [cytosol]. Na+/Proline-L symporter, encoded by WP_086539643.1 or WP_086542074.1.
- 2 Sodium [extracellular space] + Sulfate [extracellular space] => 2 Sodium [cytosol] + Sulfate [cytosol]. SO4t4 2, encoded by WP_086542050.1.
- Spermidine [cytosol] + H+ [extracellular space] => H+ [cytosol] + Spermidine [extracellular space]. Spermidine transport out via proton antiport, encoded by WP_086543699.1.
- H+ [extracellular space] + Thiamin [extracellular space] => H+ [cytosol] + Thiamin [cytosol]. Thiamine transport in via proton symport, no gene assigned.
- Urea [extracellular space] <=> Urea [cytosol]. Urea transport via facilitate diffusion, encoded by WP_086539336.1.
- H+ [extracellular space] + Uridine [extracellular space] => H+ [cytosol] + Uridine [cytosol]. Uridine transport in via proton symport, encoded by WP_086541514.1.
- Ornithine [extracellular space] <=> Ornithine [cytosol]. Ornithine transport via diffusion, encoded by WP_086541143.1.
- Ornithine [cytosol] + Putrescine [extracellular space] <=> Putrescine [cytosol] + Ornithine [extracellular space]. Putrescine/ornithine antiporter, encoded by WP_086541143.1.